Siroheme biosynthesis in Nitrosomonas supralitoralis

Class: Porphyrin-containing compound metabolism. Proteins placed by automatic annotation (unreviewed entries).

Sub-pathway: precorrin-2 from uroporphyrinogen III
Step 1 of 1: uroporphyrinogen-III C-methyltransferase (EC 2.1.1.107); precorrin-2 dehydrogenase (EC 1.3.1.76); sirohydrochlorin ferrochelatase (EC 4.99.1.4). Genes: cobA (C7H79_08440, A0A2P7NVE4)
  uroporphyrinogen III + 2 S-adenosyl-L-methionine = precorrin-2 + 2 S-adenosyl-L-homocysteine + H(+) [RHEA:32459]
  precorrin-2 + NAD(+) = sirohydrochlorin + NADH + 2 H(+) [RHEA:15613]
  siroheme + 2 H(+) = sirohydrochlorin + Fe(2+) [RHEA:24360]
